Organism: Massiliimalia timonensis. Proteins placed by automatic annotation (unreviewed entries).

Sub-pathway: D-glyceraldehyde 3-phosphate and glycerone phosphate from D-glucose
Step 2 of 4: glucose-6-phosphate isomerase (EC 5.3.1.9). Genes: pgi (H8702_04740, A0A8J6P3F2), H8702_11975 (A0A8J6P6B2), H8702_11970 (A0A8J6PGV7)
  alpha-D-glucose 6-phosphate = beta-D-fructose 6-phosphate [RHEA:11816]
Step 3 of 4: diphosphate--fructose-6-phosphate 1-phosphotransferase (EC 2.7.1.90). Genes: pfp (H8702_11040, A0A8J6P8H4)
  beta-D-fructose 6-phosphate + diphosphate = beta-D-fructose 1,6-bisphosphate + phosphate + H(+) [RHEA:13613]
Step 3 of 4: 6-phosphofructokinase (EC 2.7.1.11). Genes: pfkA (H8702_07370, A0A8J6PBE0), pfkA (H8702_03945, A0A8J6PDW1)
  beta-D-fructose 6-phosphate + ATP = beta-D-fructose 1,6-bisphosphate + ADP + H(+) [RHEA:16109]

Sub-pathway: D-glyceraldehyde 3-phosphate from glycerone phosphate
Step 1 of 1: triose-phosphate isomerase (EC 5.3.1.1). Genes: tpiA (H8702_01610, A0A8J6PA80), tpiA (H8702_06245, A0A8J6TUP1)
  D-glyceraldehyde 3-phosphate = dihydroxyacetone phosphate [RHEA:18585]

Sub-pathway: pyruvate from D-glyceraldehyde 3-phosphate
Step 2 of 5: phosphoglycerate kinase (EC 2.7.2.3). Genes: pgk (H8702_01605, A0A8J6P9V4)
  (2R)-3-phosphoglycerate + ATP = (2R)-3-phospho-glyceroyl phosphate + ADP [RHEA:14801]
Step 3 of 5: phosphoglycerate mutase (2,3-diphosphoglycerate-dependent) (EC 5.4.2.11); phosphoglycerate mutase (2,3-diphosphoglycerate-independent) (EC 5.4.2.12). Genes: gpmI (H8702_01615, A0A8J6TP57)
  (2R)-2-phosphoglycerate = (2R)-3-phosphoglycerate [RHEA:15901]
Step 4 of 5: phosphopyruvate hydratase (EC 4.2.1.11). Genes: eno (H8702_01155, A0A8J6P9W6)
  (2R)-2-phosphoglycerate = phosphoenolpyruvate + H2O [RHEA:10164]
Step 5 of 5: pyruvate kinase (EC 2.7.1.40). Genes: pyk (H8702_00450, A0A8J6NZ48)
  pyruvate + ATP = phosphoenolpyruvate + ADP + H(+) [RHEA:18157]

Pathway: glycolysis (carbohydrate degradation) in Massiliimalia timonensis.
